Glycerol degradation via glycerol kinase pathway in Paenibacillus terrae

Class: Polyol metabolism. Proteins placed by automatic annotation (unreviewed entries).

Sub-pathway: sn-glycerol 3-phosphate from glycerol
Step 1 of 1: glycerol kinase (EC 2.7.1.30). Genes: glpK (QD47_08030, A0A0D7X3Z7)
  glycerol + ATP = sn-glycerol 3-phosphate + ADP + H(+) [RHEA:21644]

Sub-pathway: glycerone phosphate from sn-glycerol 3-phosphate (anaerobic route)
Step 1 of 1: glycerol-3-phosphate dehydrogenase (EC 1.1.5.3). Genes: QD47_14045 (A0A0D7X0Q0), QD47_00875 (A0A0D7X7Z1)
  a quinone + sn-glycerol 3-phosphate = dihydroxyacetone phosphate + a quinol [RHEA:18977]
